MapMan bin: Coenzyme metabolism > phylloquinone biosynthesis > salvage phytyl-diphosphate biosynthesis
Species: Panicum hallii
Database: MapMan bin assignment (PLAZA 5.0)
Identifier: 7.14.1
Parent bin: Coenzyme metabolism > phylloquinone biosynthesis
Child terms with annotated genes: Coenzyme metabolism > phylloquinone biosynthesis > salvage phytyl-diphosphate biosynthesis > phytyl-phosphate kinase (VTE6) (1)

Coenzyme metabolism > phylloquinone biosynthesis > salvage phytyl-diphosphate biosynthesis > phytyl-phosphate kinase (VTE6) (1):
- Pahal.5G173100
